5-aminoimidazole ribonucleotide biosynthesis II

Organism: Pseudomonas fluorescens SBW25
Source: PFLU216595Cyc 22.5 (computationally predicted pathway/genome database)

Identifier: PWY-6122
Pathway class: 5-Aminoimidazole Ribonucleotide Biosynthesis
Part of: superpathway of 5-aminoimidazole ribonucleotide biosynthesis
Evidence: computational

Steps:
1. 5-phospho-α-D-ribose 1-diphosphate + L-glutamine + H2O => 5-phospho-β-D-ribosylamine + diphosphate + L-glutamate (EC 2.4.2.14; PRPPAMIDOTRANS-RXN)
   enzyme: amidophosphoribosyltransferase, encoded by PFLU_RS20515, PFLU_RS27655
2. 5-phospho-β-D-ribosylamine + ATP + glycine => H+ + ADP + phosphate + N1-(5-phospho-β-D-ribosyl)glycinamide (EC 6.3.4.13; GLYRIBONUCSYN-RXN)
   enzyme: phosphoribosylamine--glycine ligase, encoded by PFLU_RS03010
3. N1-(5-phospho-β-D-ribosyl)glycinamide + formate + ATP => H+ + N2-formyl-N1-(5-phospho-β-D-ribosyl)glycinamide + ADP + phosphate (EC 2.1.2; GARTRANSFORMYL2-RXN)
   enzyme: phosphoribosylglycinamide formyltransferase 2, encoded by PFLU_RS24605
4. ATP + N2-formyl-N1-(5-phospho-β-D-ribosyl)glycinamide + L-glutamine + H2O => H+ + L-glutamate + ADP + phosphate + 2-(formamido)-N1-(5-phospho-β-D-ribosyl)acetamidine (EC 6.3.5.3; FGAMSYN-RXN)
   enzyme: phosphoribosylformylglycinamidine synthase, encoded by PFLU_RS24685
5. ATP + 2-(formamido)-N1-(5-phospho-β-D-ribosyl)acetamidine => H+ + ADP + phosphate + 5-amino-1-(5-phospho-β-D-ribosyl)imidazole (EC 6.3.3.1; AIRS-RXN)
   enzyme: phosphoribosylformylglycinamidine cyclo-ligase, encoded by PFLU_RS22065

Genes (6): PFLU_RS20515, PFLU_RS27655, PFLU_RS03010, PFLU_RS24605, PFLU_RS24685, PFLU_RS22065
